# Glutathione metabolism - Pseudomonas coronafaciens pv. oryzae
KEGG pathway pcof00480
Organism: Pseudomonas coronafaciens pv. oryzae (Prokaryotes > Bacteria > other Gammaproteobacteria > Pseudomonas)
Projected from a reference pathway through KEGG orthologs, so not all of it need apply to this organism.
Class: Metabolism > Metabolism of other amino acids

Glutathione biosynthesis, glutamate => glutathione (module M00118, complete in this genome)
(1) L-Glutamate => gamma-L-Glutamyl-L-cysteine. ATP + L-Glutamate + L-Cysteine <=> ADP + Orthophosphate + gamma-L-Glutamyl-L-cysteine (R00894, EC 6.3.2.2). Catalysed by glutamate---cysteine ligase: POR16_00940.
(2) gamma-L-Glutamyl-L-cysteine => Glutathione. ATP + gamma-L-Glutamyl-L-cysteine + Glycine <=> ADP + Orthophosphate + Glutathione (R00497, EC 6.3.2.3). Catalysed by glutathione synthase: gshB (POR16_02125).

Further reactions
5-Oxoproline => L-Glutamate. ATP + 5-Oxoproline + 2 H2O <=> ADP + Orthophosphate + L-Glutamate (R00251, EC 3.5.2.9). Catalysed by 5-oxoprolinase (ATP-hydrolysing) subunit A: pxpA (POR16_02175), pxpA (POR16_12630).
NADPH + Glutathione disulfide => NADP+ + Glutathione. 2 Glutathione + NADP+ <=> Glutathione disulfide + NADPH + H+ (R00115, EC 1.8.1.7). Catalysed by glutathione reductase (NADPH): gorA (POR16_13320).
Glutathione => Glutathione disulfide. Hydrogen peroxide + 2 Glutathione <=> Glutathione disulfide + 2 H2O (R00274, EC 1.11.1.9). Catalysed by glutathione peroxidase: POR16_06930, POR16_07220, POR16_19230.
Glutathione => Cys-Gly + L-Glutamate. Glutathione + H2O <=> Cys-Gly + L-Glutamate (R00494, EC 3.4.19.13). Catalysed by gamma-glutamyltranspeptidase / glutathione hydrolase: ggt (POR16_21190).
Cys-Gly => Glycine + L-Cysteine. Cys-Gly + H2O <=> L-Cysteine + Glycine (R00899, EC 3.4.11.1, 3.4.11.2). Catalysed by leucyl aminopeptidase: POR16_18795; aminopeptidase N: pepN (POR16_16320).
Glutathione + L-Amino acid => (5-L-Glutamyl)-L-amino acid + Cys-Gly. Glutathione + L-Amino acid <=> Cys-Gly + (5-L-Glutamyl)-L-amino acid (R01262, EC 2.3.2.2). Catalysed by gamma-glutamyltranspeptidase / glutathione hydrolase: ggt.
RX + Glutathione => R-S-Glutathione. RX + Glutathione <=> Halide + R-S-Glutathione (R03522, EC 2.5.1.18). Catalysed by glutathione S-transferase: POR16_04900, POR16_08360, POR16_11900, POR16_16190, POR16_16630, POR16_18375.
R-S-Glutathione => R-S-Cysteinylglycine + L-Glutamate. R-S-Glutathione + H2O <=> R-S-Cysteinylglycine + L-Glutamate (R03916, EC 2.3.2.2). Catalysed by gamma-glutamyltranspeptidase / glutathione hydrolase: ggt.
R-S-Cysteinylglycine => S-Substituted L-cysteine + Glycine. R-S-Cysteinylglycine + H2O <=> S-Substituted L-cysteine + Glycine (R04951, EC 3.4.11.1, 3.4.11.2). Catalysed by leucyl aminopeptidase: POR16_18795; aminopeptidase N: pepN.
Glutathione <=> Cys-Gly + 5-Oxoproline (R11861, EC 4.3.2.7). Catalysed by glutathione-specific gamma-glutamylcyclotransferase: POR16_01190.
NADP+ => NADPH. Isocitrate + NADP+ <=> 2-Oxoglutarate + CO2 + NADPH + H+ (R00267, EC 1.1.1.42). Catalysed by isocitrate dehydrogenase: POR16_14460.
NADP+ => NADPH. 6-Phospho-D-gluconate + NADP+ <=> D-Ribulose 5-phosphate + CO2 + NADPH + H+ (R01528, EC 1.1.1.44). Catalysed by 6-phosphogluconate dehydrogenase: gnd (POR16_13370).
NADP+ => NADPH. beta-D-Glucose 6-phosphate + NADP+ <=> D-Glucono-1,5-lactone 6-phosphate + NADPH + H+ (R02736, EC 1.1.1.363, 1.1.1.49). Catalysed by glucose-6-phosphate 1-dehydrogenase: POR16_13365, zwf (POR16_18655).
L-Ornithine => Putrescine. L-Ornithine <=> Putrescine + CO2 (R00670, EC 4.1.1.17). Catalysed by ornithine decarboxylase: POR16_04055.
Putrescine => Spermidine. S-Adenosylmethioninamine + Putrescine <=> 5'-Methylthioadenosine + Spermidine (R01920, EC 2.5.1.16). Catalysed by spermidine synthase: speE (POR16_08460).
Cadaverine => Aminopropylcadaverine. S-Adenosylmethioninamine + Cadaverine <=> 5'-Methylthioadenosine + Aminopropylcadaverine (R08359, EC 2.5.1.16). Catalysed by spermidine synthase: speE.

Modules complete in this genome
Glutathione biosynthesis, glutamate => glutathione (M00118)
